MapMan bin: Protein homeostasis > protein quality control > mitochondrial Hsp70 chaperone system > co-chaperone (Hsp40)
Species: Amborella trichopoda
Database: MapMan bin assignment (PLAZA 5.0)
Identifier: 19.1.3.2
Parent bin: Protein homeostasis > protein quality control > mitochondrial Hsp70 chaperone system

Genes assigned to this bin (3):
- ATR0810G214
- ATR0022G062
- ATR0620G062
